Organism: Drosophila yakuba. Proteins placed by automatic annotation (unreviewed entries).

Other members. Genes: Dyak\GE22938 (Dyak_GE22938, B4ITK2), Dyak\GE23125 (Dyak_GE23125, B4ITV2), Dyak\GE22867 (Dyak_GE22283, B4ITX0), Dyak\GE23143 (Dyak_GE23143, B4ITZ7), Dyak\GE22773 (Dyak_GE22773, B4IUB8), Dyak\GE14584 (Dyak_GE14584, B4IWG9), Dyak\GE17900 (Dyak_GE17900, B4NW40), Dyak\GE22126 (Dyak_GE22126, B4NWJ4), Dyak\GE26196 (Dyak_GE26196, B4NZ85), Dyak\GE14044 (Dyak_GE14044, B4P0A4), Dyak\GE11967 (Dyak_GE11967, B4P2K9), Dyak\GE11820 (Dyak_GE11820, B4P2N4), Dyak\GE11492 (Dyak_GE11492, B4P3P0), Dyak\GE13910 (Dyak_GE13910, B4P4D8), Dyak\GE11881 (Dyak_GE11881, B4P5D7), Dyak\GE11877 (Dyak_GE11877, B4P5E6), Dyak\GE11860 (Dyak_GE11860, B4P5H0), Dyak\GE13476 (Dyak_GE13476, B4P5P4), Dyak\GE12204 (Dyak_GE12204, B4P8W5), Dyak\GE11566 (Dyak_GE11566, B4P9M0), Dyak\GE13223 (Dyak_GE13223, B4PAF4), Dyak\GE12638 (Dyak_GE12638, B4PB17), Dyak\GE13880 (Dyak_GE13880, B4PBT5), Dyak\GE22240 (Dyak_GE22240, B4PCF6), Dyak\GE22356 (Dyak_GE22356, B4PE67), Dyak\GE20186 (Dyak_GE20186, B4PFN0), Dyak\GE20742 (Dyak_GE20742, B4PG25), Dyak\GE22479 (Dyak_GE22479, B4PGD8), Dyak\ida (Dyak_GE21389, B4PH76), Dyak\GE20535 (Dyak_GE20535, B4PIX4), Dyak\GE19920 (Dyak_GE19920, B4PJM0), Dyak\GE19882 (Dyak_GE19882, B4PK88), Dyak\GE19881 (Dyak_GE19881, B4PK89), Dyak\GE24559 (Dyak_GE24559, B4PN18), Dyak\GE10965 (Dyak_GE10965, B4PP26), Dyak\GE24513 (Dyak_GE24513, B4PPA9), Dyak\GE26253 (Dyak_GE26253, B4PPX7), Dyak\GE10548 (Dyak_GE10548, B4PRB2), Dyak\GE25331 (Dyak_GE25331, B4PUH3), Dyak\GE17209 (Dyak_GE17209, B4PWR6), Dyak\GE17785 (Dyak_GE17785, B4PWU7), Dyak\GE17802 (Dyak_GE17802, B4PWX9), Dyak\skpA (Dyak_GE16631, B4PX24), Dyak\GE16019 (Dyak_GE16019, B4PX71), Dyak\GE17877 (Dyak_GE17877, B4PYG4), Dyak\GE17888 (Dyak_GE17888, B4PYI2), Dyak\GE16754 (Dyak_GE16754, B4PYT2), Dyak\GE15816 (Dyak_GE15816, B4PZY4), Dyak\GE15751 (Dyak_GE15751, B4Q0P6), Dyak\GE16275 (Dyak_GE16275, B4Q0X0), Dyak\GE15629 (Dyak_GE15629, B4Q245), Dyak\GE29015 (Dyak_GE29015, A0A0R1DXY3), Dyak\GE22281 (Dyak_GE22281, A0A0R1DYG0), Dyak\GE26004 (Dyak_GE26004, A0A0R1E235), Dyak\GE28667 (Dyak_GE28667, A0A0R1E431), Dyak\GE28868 (Dyak_GE28868, A0A0R1E5W9), Dyak\GE28149 (Dyak_GE28149, A0A0R1E7E2), Dyak\GE22766 (Dyak_GE22766, A0A0R1E7P7), Dyak\GE16076 (Dyak_GE16076, A0A0R1EE00), Dyak\GE27555 (Dyak_GE27555, A0A0R1EEZ0)

Pathway: protein ubiquitination (protein modification) in Drosophila yakuba.
